# Pentose phosphate pathway - Paenibacillus hunanensis
KEGG pathway phk00030
Organism: Paenibacillus hunanensis (Prokaryotes > Bacteria > Bacilli > Paenibacillus)
Derived from the reference map by orthology, which does not show that the pathway is active here.
Class: Metabolism > Carbohydrate metabolism

The pentose phosphate pathway is a process of glucose turnover that produces NADPH as reducing equivalents and pentoses as essential parts of nucleotides. There are two different phases in the pathway. One is irreversible oxidative phase in which glucose-6P is converted to ribulose-5P by oxidative decarboxylation, and NADPH is generated. The other is reversible non-oxidative phase in which phosphorylated sugars are interconverted to generate xylulose-5P, ribulose-5P, and ribose-5P. Phosphoribosyl pyrophosphate (PRPP) formed from ribose-5P is an activated compound used in the biosynthesis of histidine and purine/pyrimidine nucleotides. This pathway map also shows the Entner-Doudoroff pathway where 6-P-gluconate is dehydrated and then cleaved into pyruvate and glyceraldehyde-3P.

Pentose phosphate pathway (Pentose phosphate cycle) (module M00004, complete in this genome):
Step 1: beta-D-Glucose 6-phosphate => D-Glucono-1,5-lactone 6-phosphate. beta-D-Glucose 6-phosphate + NADP+ <=> D-Glucono-1,5-lactone 6-phosphate + NADPH + H+ (R02736, EC 1.1.1.363, 1.1.1.49). Catalysed by glucose-6-phosphate 1-dehydrogenase: zwf (SK066_19295), zwf (SK066_21575). Alternatively: beta-D-Glucose 6-phosphate + NAD+ <=> D-Glucono-1,5-lactone 6-phosphate + NADH + H+ (R10907, EC 1.1.1.363). Catalysed by glucose-6-phosphate 1-dehydrogenase: zwf.
Step 2: D-Glucono-1,5-lactone 6-phosphate => 6-Phospho-D-gluconate. D-Glucono-1,5-lactone 6-phosphate + H2O <=> 6-Phospho-D-gluconate (R02035, EC 3.1.1.31). Catalysed by 6-phosphogluconolactonase: SK066_13965, SK066_21460.
Step 3: 6-Phospho-D-gluconate => D-Ribulose 5-phosphate. 6-Phospho-D-gluconate + NADP+ <=> D-Ribulose 5-phosphate + CO2 + NADPH + H+ (R01528, EC 1.1.1.44). Catalysed by 6-phosphogluconate dehydrogenase: gndA (SK066_08205), gnd (SK066_21570). Alternatively: 6-Phospho-D-gluconate + NAD+ <=> D-Ribulose 5-phosphate + CO2 + NADH + H+ (R10221, EC 1.1.1.343). Catalysed by 6-phosphogluconate dehydrogenase: gndA, gnd.
Step 4: D-Ribulose 5-phosphate <=> D-Xylulose 5-phosphate (R01529, EC 5.1.3.1). Catalysed by ribulose-phosphate 3-epimerase: rpe (SK066_08440).
Step 5: From the product of step 3: D-Ribulose 5-phosphate <=> D-Ribose 5-phosphate. D-Ribose 5-phosphate <=> D-Ribulose 5-phosphate (R01056, EC 5.3.1.6). Catalysed by ribose 5-phosphate isomerase A: rpiA (SK066_15145).
Step 6: D-Ribose 5-phosphate + D-Xylulose 5-phosphate <=> Sedoheptulose 7-phosphate + D-Glyceraldehyde 3-phosphate. Sedoheptulose 7-phosphate + D-Glyceraldehyde 3-phosphate <=> D-Ribose 5-phosphate + D-Xylulose 5-phosphate (R01641, EC 2.2.1.1). Catalysed by transketolase: tkt (SK066_17280).
Step 7: Sedoheptulose 7-phosphate + D-Glyceraldehyde 3-phosphate <=> D-Erythrose 4-phosphate + D-Fructose 6-phosphate (R08575, EC 2.2.1.2). Catalysed by transaldolase: fsa (SK066_15190).
Step 8: D-Erythrose 4-phosphate + D-Xylulose 5-phosphate <=> D-Fructose 6-phosphate + D-Glyceraldehyde 3-phosphate. D-Fructose 6-phosphate + D-Glyceraldehyde 3-phosphate <=> D-Erythrose 4-phosphate + D-Xylulose 5-phosphate (R01067, EC 2.2.1.1). Catalysed by transketolase: tkt.
Step 9: D-Fructose 6-phosphate <=> alpha-D-Glucose 6-phosphate. alpha-D-Glucose 6-phosphate <=> D-Fructose 6-phosphate (R13199, EC 5.3.1.9). Catalysed by glucose-6-phosphate isomerase: SK066_17270.
Step 10: alpha-D-Glucose 6-phosphate <=> beta-D-Glucose 6-phosphate (R02739, EC 5.3.1.9). Catalysed by glucose-6-phosphate isomerase: SK066_17270.

Formaldehyde assimilation, ribulose monophosphate pathway (module M00345, complete in this genome):
Step 1: D-Ribulose 5-phosphate + Formaldehyde <=> D-arabino-Hex-3-ulose 6-phosphate (R05338, EC 4.1.2.43). Catalysed by 3-hexulose-6-phosphate synthase: hxlA (SK066_08670).
Step 2: D-arabino-Hex-3-ulose 6-phosphate <=> D-Fructose 6-phosphate (R05339, EC 5.3.1.27). Catalysed by 6-phospho-3-hexuloisomerase: hxlB (SK066_08665).
Step 3: D-Fructose 6-phosphate => D-Fructose 1,6-bisphosphate. ATP + D-Fructose 6-phosphate <=> ADP + D-Fructose 1,6-bisphosphate (R00756, EC 2.7.1.11). Catalysed by 6-phosphofructokinase 1: pfkA (SK066_15615).
Step 4: D-Fructose 1,6-bisphosphate <=> D-Glyceraldehyde 3-phosphate. D-Fructose 1,6-bisphosphate <=> Glycerone phosphate + D-Glyceraldehyde 3-phosphate (R01068, EC 4.1.2.13). Catalysed by fructose-bisphosphate aldolase, class II: fba (SK066_00485).

Further reactions:
2-Dehydro-3-deoxy-6-phospho-D-gluconate <=> D-Glyceraldehyde 3-phosphate + Pyruvate (R05605, EC 4.1.2.14). Catalysed by 2-dehydro-3-deoxyphosphogluconate aldolase / (4S)-4-hydroxy-2-oxoglutarate aldolase: SK066_06425, SK066_15340.
D-Ribose 5-phosphate <=> 5-Phospho-alpha-D-ribose 1-diphosphate. ATP + D-Ribose 5-phosphate <=> AMP + 5-Phospho-alpha-D-ribose 1-diphosphate (R01049, EC 2.7.6.1). Catalysed by ribose-phosphate pyrophosphokinase: SK066_00175, SK066_00680.
2-Dehydro-3-deoxy-D-gluconate => 2-Dehydro-3-deoxy-6-phospho-D-gluconate. ATP + 2-Dehydro-3-deoxy-D-gluconate <=> ADP + 2-Dehydro-3-deoxy-6-phospho-D-gluconate (R01541, EC 2.7.1.45). Catalysed by 2-dehydro-3-deoxygluconokinase: SK066_06420.
D-Fructose 1,6-bisphosphate => D-Fructose 6-phosphate. D-Fructose 1,6-bisphosphate + H2O <=> D-Fructose 6-phosphate + Orthophosphate (R00762, EC 3.1.3.11). Catalysed by fructose-1,6-bisphosphatase II: glpX (SK066_12225).
alpha-D-Glucose 6-phosphate <=> beta-D-Fructose 6-phosphate (R02740, EC 5.3.1.9). Catalysed by glucose-6-phosphate isomerase: SK066_17270.
D-Gluconic acid => 6-Phospho-D-gluconate. ATP + D-Gluconic acid <=> ADP + 6-Phospho-D-gluconate (R01737, EC 2.7.1.12). Catalysed by gluconokinase: gntK (SK066_06570), gntK (SK066_22070).
D-Ribose <=> D-Ribose 5-phosphate. ATP + D-Ribose <=> ADP + D-Ribose 5-phosphate (R01051, EC 2.7.1.15). Catalysed by ribokinase: rbsK (SK066_10940).
alpha-D-Ribose 1-phosphate <=> D-Ribose 5-phosphate (R01057, EC 5.4.2.2, 5.4.2.7). Catalysed by phosphoglucomutase: SK066_03255; phosphopentomutase: deoB (SK066_06755).
beta-D-Glucose <=> D-Glucono-1,5-lactone. beta-D-Glucose + NAD+ <=> D-Glucono-1,5-lactone + NADH + H+ (R01520, EC 1.1.1.47). Catalysed by glucose 1-dehydrogenase: SK066_19770, SK066_04730.
beta-D-Glucose <=> D-Glucono-1,5-lactone. beta-D-Glucose + NADP+ <=> D-Glucono-1,5-lactone + NADPH + H+ (R01521, EC 1.1.1.47). Catalysed by glucose 1-dehydrogenase: SK066_19770, SK066_04730.
2-Deoxy-D-ribose 1-phosphate <=> 2-Deoxy-D-ribose 5-phosphate (R02749, EC 5.4.2.7). Catalysed by phosphopentomutase: deoB.
2-Deoxy-D-ribose 5-phosphate <=> D-Glyceraldehyde 3-phosphate. 2-Deoxy-D-ribose 5-phosphate <=> D-Glyceraldehyde 3-phosphate + Acetaldehyde (R01066, EC 4.1.2.4). Catalysed by deoxyribose-phosphate aldolase: deoC (SK066_06740), deoC (SK066_07960).
Deoxyribose <=> 2-Deoxy-D-ribose 5-phosphate. 2-Deoxy-D-ribose 5-phosphate + ADP <=> Deoxyribose + ATP (R02750, EC 2.7.1.15). Catalysed by ribokinase: rbsK.

Modules complete in this genome:
Formaldehyde assimilation, ribulose monophosphate pathway (M00345)
Pentose phosphate pathway (Pentose phosphate cycle) (M00004)
PRPP biosynthesis, ribose-5P => PRPP (M00005)
Pentose phosphate pathway, oxidative phase, glucose-6P => ribulose-5P (M00006)
Pentose phosphate pathway, non-oxidative phase, fructose-6P => ribose-5P (M00007)
Galacturonate degradation, bacteria, galacturonate => pyruvate + glyceraldehyde-3P (M00631)
Pentose phosphate pathway, archaea, fructose-6P => ribose-5P (M00580)
